L-arginine biosynthesis in Aeromicrobium camelliae

Class: Amino-acid biosynthesis. Proteins placed by automatic annotation (unreviewed entries).

Sub-pathway: N(2)-acetyl-L-ornithine from L-glutamate
Step 1 of 4: amino-acid N-acetyltransferase (EC 2.3.1.1); glutamate N-acetyltransferase (EC 2.3.1.35). Genes: argJ (EHW97_10085, A0A3N6X1E7)
  L-glutamate + acetyl-CoA = N-acetyl-L-glutamate + CoA + H(+) [RHEA:24292]
  N(2)-acetyl-L-ornithine + L-glutamate = N-acetyl-L-glutamate + L-ornithine [RHEA:15349]
Step 2 of 4: acetylglutamate kinase (EC 2.7.2.8). Genes: argB (EHW97_10090, A0A3N6WJG2)
  N-acetyl-L-glutamate + ATP = N-acetyl-L-glutamyl 5-phosphate + ADP [RHEA:14629]
Step 3 of 4: N-acetyl-gamma-glutamyl-phosphate reductase (EC 1.2.1.38). Genes: argC (EHW97_10080, A0A3N6ZKL6)
  N-acetyl-L-glutamate 5-semialdehyde + phosphate + NADP(+) = N-acetyl-L-glutamyl 5-phosphate + NADPH + H(+) [RHEA:21588]
Step 4 of 4: acetylornithine transaminase (EC 2.6.1.11). Genes: argD (EHW97_10095, A0A3N6X1H1)
  N(2)-acetyl-L-ornithine + 2-oxoglutarate = N-acetyl-L-glutamate 5-semialdehyde + L-glutamate [RHEA:18049]

Sub-pathway: carbamoyl phosphate from bicarbonate
Step 1 of 1: carbamoyl-phosphate synthase (glutamine-hydrolyzing) (EC 6.3.5.5). Genes: carA (EHW97_09930, A0A3N6WJ98)
  hydrogencarbonate + L-glutamine + 2 ATP + H2O = carbamoyl phosphate + L-glutamate + 2 ADP + phosphate + 2 H(+) [RHEA:18633]
  L-glutamine + H2O = L-glutamate + NH4(+) [RHEA:15889]
Step 1 of 1: carbamoyl-phosphate synthase (glutamine-hydrolyzing) (EC 6.3.5.5); carbamoyl-phosphate synthase (ammonia) (EC 6.3.4.16). Genes: carB (EHW97_09935, A0A3N6ZBI2)
  hydrogencarbonate + L-glutamine + 2 ATP + H2O = carbamoyl phosphate + L-glutamate + 2 ADP + phosphate + 2 H(+) [RHEA:18633]
  hydrogencarbonate + NH4(+) + 2 ATP = carbamoyl phosphate + 2 ADP + phosphate + 2 H(+) [RHEA:18029]

Sub-pathway: L-arginine from L-ornithine and carbamoyl phosphate
Step 2 of 3: argininosuccinate synthase (EC 6.3.4.5). Genes: argG (EHW97_10075, A0A3N6WJ22)
  L-citrulline + L-aspartate + ATP = 2-(N(omega)-L-arginino)succinate + AMP + diphosphate + H(+) [RHEA:10932]
Step 3 of 3: argininosuccinate lyase (EC 4.3.2.1). Genes: argH (EHW97_10110, A0A3N6WRG1)
  2-(N(omega)-L-arginino)succinate = fumarate + L-arginine [RHEA:24020]

Not placed at a step:
Other members. Genes: argR (EHW97_10105, A0A3N6ZBK9)
